UMP biosynthesis via salvage pathway in Alca torda

Class: Pyrimidine metabolism. Proteins placed by automatic annotation (unreviewed entries).

Sub-pathway: UMP from uridine
Step 1 of 1: uridine/cytidine kinase (EC 2.7.1.48). Genes: Uck1 (ALCTOR_R01140, A0A7K6YFJ2)
  uridine + ATP = UMP + ADP + H(+) [RHEA:16825]
  cytidine + ATP = CMP + ADP + H(+) [RHEA:24674]
Step 1 of 1: uridine/cytidine kinase (EC 2.7.1.48). Genes: Uck2 (ALCTOR_R07335, A0A7K6YA50), Uckl1_2 (ALCTOR_R06968, A0A7K6YU05)
  cytidine + ATP = CMP + ADP + H(+) [RHEA:24674]
  uridine + ATP = UMP + ADP + H(+) [RHEA:16825]

Sub-pathway: uracil from uridine (phosphorylase route)
Step 1 of 1: uridine phosphorylase (EC 2.4.2.3); pyrimidine-nucleoside phosphorylase (EC 2.4.2.2). Genes: Upp1 (ALCTOR_R03711, A0A7K6YYZ3)
  uridine + phosphate = alpha-D-ribose 1-phosphate + uracil [RHEA:24388]
